Biotin biosynthesis in Lasiodiplodia theobromae

Class: Cofactor biosynthesis. Proteins placed by automatic annotation (unreviewed entries).

Other members. Genes: bio2 (DBV05_g10966, A0A5N5CYD2)
